Glycolysis / Gluconeogenesis in Cyanothece sp. PCC 7425
Subsystem of KBase model GCF_000022045.1, a genome-scale metabolic model of Cyanothece sp. PCC 7425. It holds 19 reactions and 28 genes.
The model file names no subsystems; reactions are grouped by the subsystem or pathway that their identifiers have in BiGG, VMH, KEGG or MetaCyc, so a group may be only a fragment of its pathway.

- ATP + Pyruvate <=> ADP + Phosphoenolpyruvate + H+ in the cytosol. ATP:pyruvate 2-O-phosphotransferase (EC 2.7.1.40), encoded by CYAN7425_RS18145 and CYAN7425_RS08170. KEGG R00200.
- 2-Phospho-D-glycerate <=> H2O + Phosphoenolpyruvate in the cytosol. 2-phospho-D-glycerate hydro-lyase (phosphoenolpyruvate-forming) (EC 4.2.1.11), encoded by CYAN7425_RS16060 and CYAN7425_RS12765. KEGG R00658.
- ADPglucose + glycogen(n-1) <=> ADP + Glycogen in the cytosol. glycogen synthase (ADPGlc) (EC 2.4.1.21), encoded by CYAN7425_RS08705 and CYAN7425_RS23700.
- ATP + beta-D-Glucose <=> ADP + H+ + beta-D-Glucose 6-phosphate in the cytosol. ATP:beta-D-glucose 6-phosphotransferase (EC 2.7.1.1, 2.7.1.2), encoded by CYAN7425_RS11570 and CYAN7425_RS02080. KEGG R01600.
- beta-D-Glucose 6-phosphate <=> D-fructose-6-phosphate in the cytosol. beta-D-Glucose 6-phosphate ketol-isomerase (EC 5.3.1.9), encoded by CYAN7425_RS02700. KEGG R03321.
- D-glucose-6-phosphate <=> beta-D-Glucose 6-phosphate in the cytosol. alpha-D-Glucose 6-phosphate ketol-isomerase (EC 5.1.3.15, 5.3.1.9), encoded by CYAN7425_RS02700. KEGG R02739.
- 2-Phospho-D-glycerate <=> 3-Phosphoglycerate in the cytosol. 2-Phospho-D-glycerate 2,3-phosphomutase (EC 5.4.2.1, 5.4.2.11, 5.4.2.12), encoded by (CYAN7425_RS06460 and CYAN7425_RS20730) or CYAN7425_RS18825. KEGG R01518.
- ATP + 3-Phosphoglycerate <=> ADP + 1,3-Bisphospho-D-glycerate in the cytosol. ATP:3-phospho-D-glycerate 1-phosphotransferase (EC 2.7.2.3), encoded by CYAN7425_RS03725. KEGG R01512.
- NAD + Phosphate + Glyceraldehyde3-phosphate <=> NADH + H+ + 1,3-Bisphospho-D-glycerate in the cytosol. D-Glyceraldehyde-3-phosphate:NAD+ oxidoreductase(phosphorylating) (EC 1.2.1.12, 1.2.1.59), encoded by CYAN7425_RS02295 and CYAN7425_RS01095. KEGG R01061.
- H2O + 1,3-Bisphospho-D-glycerate => Phosphate + H+ + 3-Phosphoglycerate in the cytosol. 3-Phospho-D-glyceroyl phosphate phosphohydrolase (EC 3.6.1.7), encoded by CYAN7425_RS20270. KEGG R01515.
- NADPH + H+ + 1,3-Bisphospho-D-glycerate => NADP + Phosphate + Glyceraldehyde3-phosphate in the cytosol. D-Glyceraldehyde-3-phosphate:NADP+ oxidoreductase(phosphorylating) (EC 1.2.1.13, 1.2.1.59), encoded by CYAN7425_RS03665. KEGG R01063.
- Glyceraldehyde3-phosphate <=> Glycerone-phosphate in the cytosol. D-glyceraldehyde-3-phosphate aldose-ketose-isomerase (EC 5.3.1.1), encoded by CYAN7425_RS15500. KEGG R01015.
- NAD + Ethanol <=> NADH + H+ + Acetaldehyde in the cytosol. Ethanol:NAD+ oxidoreductase (EC 1.1.1.1, 1.1.1.71), encoded by CYAN7425_RS17865. KEGG R00754.
- H2O + NAD + Acetaldehyde => NADH + Acetate + 2 H+ in the cytosol. Acetaldehyde:NAD+ oxidoreductase (EC 1.2.1.3, 1.2.1.5), encoded by CYAN7425_RS04990 and CYAN7425_RS21160. KEGG R00710.
- ATP + CoA + Acetate <=> PPi + AMP + Acetyl-CoA + H+ in the cytosol. Acetate:CoA ligase (AMP-forming) (EC 6.2.1.1), encoded by CYAN7425_RS18050. KEGG R00235.
- Acetyl-CoA + Dihydrolipoamide <=> CoA + S-Acetyldihydrolipoamide in the cytosol. acetyl-CoA:enzyme N6-(dihydrolipoyl)lysine S-acetyltransferase (EC 2.3.1.12), encoded by CYAN7425_RS23425. KEGG R02569.
- Lipoamide + 2-Hydroxyethyl-ThPP <=> TPP + S-Acetyldihydrolipoamide in the cytosol. 2-(alpha-Hydroxyethyl)thiamine diphosphate:lipoamide (EC 1.2.4.1), encoded by CYAN7425_RS24170 and CYAN7425_RS03855. KEGG R03270.
- Pyruvate + TPP + H+ => CO2 + 2-Hydroxyethyl-ThPP in the cytosol. pyruvate:thiamin diphosphate acetaldehydetransferase (decarboxylating) (EC 1.2.4.1, 2.2.1.6, 4.1.1.1), encoded by (CYAN7425_RS02545 and CYAN7425_RS01685) or (CYAN7425_RS24170 and CYAN7425_RS03855). KEGG R00014.
- Glucose-1-phosphate <=> D-glucose-6-phosphate in the cytosol. alpha-D-Glucose 1-phosphate 1,6-phosphomutase (EC 5.4.2.2, 5.4.2.5), encoded by CYAN7425_RS01090. KEGG R08639.